Organism: Micromonas commoda
Source: MapMan bin assignment (PLAZA 5.0)

Genes assigned to this bin (2):
- MCO02G405
- MCO14G538

MapMan bin: Protein biosynthesis > aminoacyl-tRNA synthetase activities > aspartate-tRNA ligase
Identifier: 17.2.4
Parent bin: Protein biosynthesis > aminoacyl-tRNA synthetase activities
